# Protein biosynthesis > aminoacyl-tRNA synthetase activities > isoleucine-tRNA ligase

Organism: Eucalyptus grandis
Source: MapMan bin assignment (PLAZA 5.0)

Genes assigned to this bin (3):
- LOC104456261 (isoleucine--tRNA ligase, cytoplasmic)
- Eucgr.H03911
- LOC104415139 (isoleucine--tRNA ligase, chloroplastic/mitochondrial)

Identifier: 17.2.11
Parent bin: Protein biosynthesis > aminoacyl-tRNA synthetase activities
